Organism: Aliirhizobium cellulosilyticum. Proteins placed by automatic annotation (unreviewed entries).

Sub-pathway: lipid IV(A) from (3R)-3-hydroxytetradecanoyl-[acyl-carrier-protein] and UDP-N-acetyl-alpha-D-glucosamine
Step 1 of 6: acyl-[acyl-carrier-protein]--UDP-N-acetylglucosamine O-acyltransferase (EC 2.3.1.129). Genes: lpxA (GGE31_000647, A0A7W6TAY1)
  a (3R)-hydroxyacyl-[ACP] + UDP-N-acetyl-alpha-D-glucosamine = a UDP-3-O-[(3R)-3-hydroxyacyl]-N-acetyl-alpha-D-glucosamine + holo-[ACP] [RHEA:67812]
Step 2 of 6: UDP-3-O-acyl-N-acetylglucosamine deacetylase (EC 3.5.1.108). Genes: lpxC (GGE31_000727, A0A7W6UV50)
  a UDP-3-O-[(3R)-3-hydroxyacyl]-N-acetyl-alpha-D-glucosamine + H2O = a UDP-3-O-[(3R)-3-hydroxyacyl]-alpha-D-glucosamine + acetate [RHEA:67816]
Step 6 of 6: tetraacyldisaccharide 4'-kinase (EC 2.7.1.130). Genes: lpxK (GGE31_002265, A0A7W6Y1Y2)
  a lipid A disaccharide + ATP = a lipid IVA + ADP + H(+) [RHEA:67840]

Pathway: lipid IV(A) biosynthesis (glycolipid biosynthesis) in Aliirhizobium cellulosilyticum.
